1-deoxy-D-xylulose 5-phosphate biosynthesis in Acidocella aminolytica 101 = DSM 11237

Class: Metabolic intermediate biosynthesis. Proteins placed by automatic annotation (unreviewed entries).

Sub-pathway: 1-deoxy-D-xylulose 5-phosphate from D-glyceraldehyde 3-phosphate and pyruvate
Step 1 of 1: 1-deoxy-D-xylulose-5-phosphate synthase (EC 2.2.1.7). Genes: dxs (Aam_020_115, A0A0D6PDB4)
  D-glyceraldehyde 3-phosphate + pyruvate + H(+) = 1-deoxy-D-xylulose 5-phosphate + CO2 [RHEA:12605]
